Organism: Sphingomonas lacunae. Proteins placed by automatic annotation (unreviewed entries).

Sub-pathway: dUMP from dCTP (dUTP route)
Step 1 of 2: dCTP deaminase (EC 3.5.4.13). Genes: dcd (GV829_13010, A0A6M4AXY1)
  dCTP + H2O + H(+) = dUTP + NH4(+) [RHEA:22680]
Step 2 of 2: dUTP diphosphatase (EC 3.6.1.23). Genes: dut (GV829_14160, A0A6M4AWD0)
  dUTP + H2O = dUMP + diphosphate + H(+) [RHEA:10248]

Pathway: dUMP biosynthesis (pyrimidine metabolism) in Sphingomonas lacunae.
